# RNA processing > RNA modification > acetylation

Organism: Malus domestica
Source: MapMan bin assignment (PLAZA 5.0)

RNA processing > RNA modification > acetylation > tRNA/rRNA cytidine acetyltransferase (2):
- MD05G1028000
- MD10G1028600

RNA processing > RNA modification > acetylation > adaptor protein (2):
MD03G1170300 MD11G1187800

Identifier: 16.5.9
Parent bin: RNA processing > RNA modification
Child terms with annotated genes: RNA processing > RNA modification > acetylation > tRNA/rRNA cytidine acetyltransferase (2); RNA processing > RNA modification > acetylation > adaptor protein (2)
